Membrane Metabolism in Lactobacillus farraginis DSM 18382 JCM 14108
Subsystem of EMBL GEMs Lactobacillus farraginis DSM 18382 JCM 14108, a genome-scale metabolic model of Lactobacillus farraginis DSM 18382 JCM 14108. It holds 9 reactions and 1 gene.
The model file names no subsystems; reactions are grouped by the subsystem or pathway that their identifiers have in BiGG, VMH, KEGG or MetaCyc, so a group may be only a fragment of its pathway.

reaction | equation | compartment | EC | gene rule | PMID
FASm220 | 3 H+ + (S)-Methylmalonyl-CoA + 2 NADPH + Arachidic acid => CO2 + CoA + H2O + 2 NADP+ + Methyl behenic acid | cytosol | - | WP_035178849.1 | -
FASm240 | 3 H+ + (S)-Methylmalonyl-CoA + 2 NADPH + Methyl behenic acid => CO2 + CoA + H2O + 2 NADP+ + Dimethyl lignoceric acid | cytosol | - | WP_035178849.1 | -
FASm260 | 3 H+ + (S)-Methylmalonyl-CoA + 2 NADPH + Dimethyl lignoceric acid => CO2 + CoA + H2O + 2 NADP+ + Tri-methyl hexacosanoate | cytosol | - | WP_035178849.1 | -
FASm280 | 3 H+ + (S)-Methylmalonyl-CoA + 2 NADPH + Tri-methyl hexacosanoate => CO2 + CoA + H2O + 2 NADP+ + Tetra-methyl octacosanoate | cytosol | - | WP_035178849.1 | -
PDIMAS | 2 H+ + 2 Tetra-methyl octacosanoate + Phthiocerol A => 2 H2O + Phthiocerol dimycocerosate A (Mtb) | cytosol | - | - | -
PREPTHS | 14 H+ + 2 Malonyl-CoA + 2 (S)-Methylmalonyl-CoA + 10 NADPH + Eicosanoyl-ACP (n-C20:0) => 2 CO2 + 4 CoA + 5 H2O + 10 NADP+ + Phthiocerol precursor bound ACP | cytosol | - | - | -
PREPHACPH | H2O + Phthiocerol precursor bound ACP => Acyl carrier protein + H+ + Phthiocerol precursor | cytosol | - | - | -
PHTHDLS | H+ + Phthiocerol precursor => CO2 + Phthiodolone | cytosol | - | - | -
PHTHS | S-Adenosyl-L-methionine + NADPH + Phthiodolone => S-Adenosyl-L-homocysteine + NADP+ + Phthiocerol A | cytosol | - | - | -